MapMan bin: Protein homeostasis > proteolysis > serine-type peptidase activities > S8-class protease (subtilisin) families
Species: Brassica oleracea
Database: MapMan bin assignment (PLAZA 5.0)
Identifier: 19.4.2.1
Parent bin: Protein homeostasis > proteolysis > serine-type peptidase activities
Child terms with annotated genes: Protein homeostasis > proteolysis > serine-type peptidase activities > S8-class protease (subtilisin) families > protease (SBT1) (16); Protein homeostasis > proteolysis > serine-type peptidase activities > S8-class protease (subtilisin) families > protease (SBT2) (8); Protein homeostasis > proteolysis > serine-type peptidase activities > S8-class protease (subtilisin) families > protease (SBT3) (12); Protein homeostasis > proteolysis > serine-type peptidase activities > S8-class protease (subtilisin) families > protease (SBT4) (13); Protein homeostasis > proteolysis > serine-type peptidase activities > S8-class protease (subtilisin) families > protease (SBT5) (7); Protein homeostasis > proteolysis > serine-type peptidase activities > S8-class protease (subtilisin) families > protease (SBT6.1) (1); Protein homeostasis > proteolysis > serine-type peptidase activities > S8-class protease (subtilisin) families > protease (SBT6.2) (2)

Protein homeostasis > proteolysis > serine-type peptidase activities > S8-class protease (subtilisin) families > protease (SBT1) (16):
- BolC1t05003H
- BolC2t11213H
- BolC2t12519H
- BolC3t16949H
- BolC5t28811H
- BolC5t29016H
- BolC5t33989H
- BolC7t41379H
- BolC7t42951H
- BolC7t46512H
- BolC9t53242H
- BolC9t53994H
- BolC9t53996H
- BolC9t53997H
- BolC9t53998H
- BolC9t56996H

Protein homeostasis > proteolysis > serine-type peptidase activities > S8-class protease (subtilisin) families > protease (SBT2) (8):
- BolC4t24386H
- BolC9t54353H
- BolC7t40725H
- BolC7t46210H
- BolC5t31695H
- BolC1t00897H
- BolC7t43270H
- BolC1t01400H

Protein homeostasis > proteolysis > serine-type peptidase activities > S8-class protease (subtilisin) families > protease (SBT3) (12):
BolC9t56495H BolC7t45618H BolC6t39049H BolC3t14605H BolC7t45616H BolC7t45628H BolC5t31971H BolC7t45627H BolC2t06493H BolC2t10261H BolC6t39048H BolC7t45971H

Protein homeostasis > proteolysis > serine-type peptidase activities > S8-class protease (subtilisin) families > protease (SBT4) (13):
BolC1t02737H, BolC2t06108H, BolC2t07417H, BolC2t07419H, BolC2t07421H, BolC2t07424H, BolC2t09615H, BolC3t13841H, BolC3t19383H, BolC7t43736H, BolC9t52958H, BolC9t57996H, BolC9t58003H

Protein homeostasis > proteolysis > serine-type peptidase activities > S8-class protease (subtilisin) families > protease (SBT5) (7):
BolC2t07314H, BolC2t10990H, BolC3t17754H, BolC4t27173H, BolC5t30576H, BolC7t42856H, BolC9t55666H

Protein homeostasis > proteolysis > serine-type peptidase activities > S8-class protease (subtilisin) families > protease (SBT6.1) (1):
- BolC3t13584H

Protein homeostasis > proteolysis > serine-type peptidase activities > S8-class protease (subtilisin) families > protease (SBT6.2) (2):
BolC1t01419H, BolC7t45597H
